Glycine biosynthesis in Rhodoferax fermentans

Class: Amino-acid biosynthesis. Proteins placed by automatic annotation (unreviewed entries).

Sub-pathway: glycine from L-serine
Step 1 of 1: glycine hydroxymethyltransferase (EC 2.1.2.1). Genes: glyA (RF819_17790, A0A1T1AW18)
  (6R)-5,10-methylene-5,6,7,8-tetrahydrofolate + glycine + H2O = (6S)-5,6,7,8-tetrahydrofolate + L-serine [RHEA:15481]
